KBase model GCF_000970285.1: Alanine, aspartate and glutamate metabolism
Organism: Methanosarcina horonobensis HB-1 = JCM 15518
9 reactions and 14 genes.
The model file names no subsystems; reactions are grouped by the subsystem or pathway that their identifiers have in BiGG, VMH, KEGG or MetaCyc, so a group may be only a fragment of its pathway.

1. Succinate-semialdehyde:NAD+ oxidoreductase, EC 1.2.1.16, 1.2.1.24
   H2O + NAD + 4-Oxobutanoate -> NADH + Succinate + 2 H+  (cytosol)
   Genes: MSHOH_RS15985
   KEGG R00713

2. L-Citrulline:L-aspartate ligase (AMP-forming), EC 6.3.4.5
   ATP + L-Aspartate + Citrulline <-> PPi + AMP + 2 H+ + L-Argininosuccinate  (cytosol)
   Genes: MSHOH_RS08285
   KEGG R01954

3. 2-(Nomega-L-arginino)succinate arginine-lyase (fumarate-forming), EC 4.3.2.1
   L-Argininosuccinate <-> L-Arginine + Fumarate  (cytosol)
   Genes: argH
   KEGG R01086

4. L-aspartate:L-glutamine amido-ligase (AMP-forming), EC 6.3.5.4
   H2O + ATP + L-Aspartate + L-Glutamine -> PPi + AMP + L-Glutamate + 2 H+ + L-Asparagine  (cytosol)
   Genes: MSHOH_RS21640 and MSHOH_RS08460
   KEGG R00578

5. L-glutamine:D-fructose-6-phosphate isomerase (deaminating), EC 2.6.1.16
   L-Glutamine + D-fructose-6-phosphate <-> L-Glutamate + D-Glucosamine phosphate  (cytosol)
   Genes: glmS
   KEGG R00768

6. L-Glutamate:ammonia ligase (ADP-forming), EC 6.3.1.2
   ATP + NH3 + L-Glutamate -> ADP + Phosphate + L-Glutamine + H+  (cytosol)
   Genes: glnA and MSHOH_RS08365
   KEGG R00253

7. L-Glutamate:NADP+ oxidoreductase (transaminating), EC 1.4.1.13
   NADP + 2 L-Glutamate <-> NADPH + 2-Oxoglutarate + L-Glutamine + H+  (cytosol)
   Genes: MSHOH_RS02290
   KEGG R00114

8. L-Aspartate:2-oxoglutarate aminotransferase, EC 2.6.1.1
   2-Oxoglutarate + L-Aspartate <-> L-Glutamate + Oxaloacetate  (cytosol)
   Genes: hisC and MSHOH_RS15850 and MSHOH_RS17670 and MSHOH_RS06645
   KEGG R00355

9. L-glutamate 1-carboxy-lyase (4-aminobutanoate-forming), EC 4.1.1.15
   L-Glutamate + H+ -> CO2 + GABA  (cytosol)
   Genes: gad
   KEGG R00261